# Secondary metabolism > betaines > glycinebetaine biosynthesis

Organism: Secale cereale
Source: MapMan bin assignment (PLAZA 5.0)

Secondary metabolism > betaines > glycinebetaine biosynthesis > choline monooxygenase (1):
GWHGASIY040643

Secondary metabolism > betaines > glycinebetaine biosynthesis > betaine-aldehyde dehydrogenase (4):
GWHGASIY006360, GWHGASIY009195, GWHGASIY025165, GWHGASIY033996

Identifier: 9.3.1
Parent bin: Secondary metabolism > betaines
Child terms with annotated genes: Secondary metabolism > betaines > glycinebetaine biosynthesis > choline monooxygenase (1); Secondary metabolism > betaines > glycinebetaine biosynthesis > betaine-aldehyde dehydrogenase (4)
